MapMan bin: Redox homeostasis > ascorbate-based redox regulation > ascorbate metabolism > L-galactose biosynthesis pathway > L-galactono-1,4-lactone dehydrogenase (GLDH)
Species: Micromonas commoda
Database: MapMan bin assignment (PLAZA 5.0)
Identifier: 10.5.6.1.8
Parent bin: Redox homeostasis > ascorbate-based redox regulation > ascorbate metabolism > L-galactose biosynthesis pathway

Genes assigned to this bin (1):
- MCO07G495
